Organism: Digitaria exilis
Source: MapMan bin assignment (PLAZA 5.0)

Genes assigned to this bin (5):
Dexi7B01G0006190 Dexi4B01G0002300 DexiUA01G0016570 Dexi4A01G0002190 Dexi7A01G0005270

MapMan bin: Photosynthesis > calvin cycle > transketolase
Identifier: 1.2.7
Parent bin: Photosynthesis > calvin cycle
